A KEGG organism pathway
Organism: Megalodesulfovibrio gigas (Prokaryotes > Bacteria > Thermodesulfobacteriota > Megalodesulfovibrio)
The steps and any description are KEGG's general ones. This genome's genes are matched to them by orthology.

Reaction sequence 1:
1) IMP => Xanthosine 5'-phosphate. IMP + NAD+ + H2O <=> Xanthosine 5'-phosphate + NADH + H+ (R01130, EC 1.1.1.205). Catalysed by IMP dehydrogenase: quaB (DGI_2200).
2) Xanthosine 5'-phosphate => GMP. ATP + Xanthosine 5'-phosphate + Ammonia <=> AMP + Diphosphate + GMP (R01230, EC 6.3.5.2). Catalysed by GMP synthase (glutamine-hydrolysing): quaA (DGI_2198). Alternatively: ATP + Xanthosine 5'-phosphate + L-Glutamine + H2O <=> AMP + Diphosphate + GMP + L-Glutamate (R01231, EC 6.3.5.2). Catalysed by GMP synthase (glutamine-hydrolysing): quaA.
3) GMP <=> GDP. ATP + GMP <=> ADP + GDP (R00332, EC 2.7.4.8). Catalysed by guanylate kinase: DGI_3217.
4) GDP <=> GTP. ATP + GDP <=> ADP + GTP (R00330, EC 2.7.4.6). Catalysed by nucleoside-diphosphate kinase: DGI_2724.

Reaction sequence 2:
1) IMP => N6-(1,2-Dicarboxyethyl)-AMP. GTP + IMP + L-Aspartate <=> GDP + Orthophosphate + N6-(1,2-Dicarboxyethyl)-AMP (R01135, EC 6.3.4.4). Catalysed by adenylosuccinate synthase: DGI_1215.
2) N6-(1,2-Dicarboxyethyl)-AMP => AMP. N6-(1,2-Dicarboxyethyl)-AMP <=> Fumarate + AMP (R01083, EC 4.3.2.2). Catalysed by adenylosuccinate lyase: DGI_1161.
3) AMP <=> ADP. ATP + AMP <=> 2 ADP (R00127, EC 2.7.4.3). Catalysed by adenylate kinase: ak (DGI_2567).
4) ADP <=> ATP. ATP + NDP <=> ADP + Nucleoside triphosphate (R00331, EC 2.7.4.6). Catalysed by nucleoside-diphosphate kinase: DGI_2724.

Reaction sequence 3 (genes listed for only part of it):
1) 5-Phospho-alpha-D-ribose 1-diphosphate + L-Glutamine => 5-Phosphoribosylamine. 5-Phosphoribosylamine + Diphosphate + L-Glutamate <=> L-Glutamine + 5-Phospho-alpha-D-ribose 1-diphosphate + H2O (R01072, EC 2.4.2.14). Catalysed by amidophosphoribosyltransferase: DGI_0191.
2) 5-Phosphoribosylamine => 5'-Phosphoribosylglycinamide. ATP + 5-Phosphoribosylamine + Glycine <=> ADP + Orthophosphate + 5'-Phosphoribosylglycinamide (R04144, EC 6.3.4.13). Catalysed by phosphoribosylamine---glycine ligase: DGI_0678.
3) 5'-Phosphoribosylglycinamide => 5'-Phosphoribosyl-N-formylglycinamide. 10-Formyltetrahydrofolate + 5'-Phosphoribosylglycinamide <=> Tetrahydrofolate + 5'-Phosphoribosyl-N-formylglycinamide (R04325, EC 2.1.2.2). Catalysed by phosphoribosylglycinamide formyltransferase 1: DGI_1646. Alternatively: Formate + ATP + 5'-Phosphoribosylglycinamide <=> ADP + Orthophosphate + 5'-Phosphoribosyl-N-formylglycinamide (R06974, EC 6.3.1.21). Catalysed by phosphoribosylglycinamide formyltransferase 2: DGI_1807, DGI_1877.
4) 5'-Phosphoribosyl-N-formylglycinamide => 2-(Formamido)-N1-(5'-phosphoribosyl)acetamidine. ATP + 5'-Phosphoribosyl-N-formylglycinamide + L-Glutamine + H2O <=> ADP + Orthophosphate + 2-(Formamido)-N1-(5'-phosphoribosyl)acetamidine + L-Glutamate (R04463, EC 6.3.5.3). Catalysed by phosphoribosylformylglycinamidine synthase subunit PurQ / glutaminase: DGI_2422; phosphoribosylformylglycinamidine synthase subunit PurSL: DGI_1403.
5) 2-(Formamido)-N1-(5'-phosphoribosyl)acetamidine => Aminoimidazole ribotide. ATP + 2-(Formamido)-N1-(5'-phosphoribosyl)acetamidine <=> ADP + Orthophosphate + Aminoimidazole ribotide (R04208, EC 6.3.3.1). Catalysed by phosphoribosylformylglycinamidine cyclo-ligase: purM (DGI_3193).
6) Aminoimidazole ribotide => 5-Carboxyamino-1-(5-phospho-D-ribosyl)imidazole. Reaction R07404. No gene is listed for this step.
7) 5-Carboxyamino-1-(5-phospho-D-ribosyl)imidazole <=> 1-(5-Phospho-D-ribosyl)-5-amino-4-imidazolecarboxylate (R07405, EC 5.4.99.18). Catalysed by 5-(carboxyamino)imidazole ribonucleotide mutase: DGI_0679.
8) 1-(5-Phospho-D-ribosyl)-5-amino-4-imidazolecarboxylate <=> 1-(5'-Phosphoribosyl)-5-amino-4-(N-succinocarboxamide)-imidazole. ATP + 1-(5-Phospho-D-ribosyl)-5-amino-4-imidazolecarboxylate + L-Aspartate <=> ADP + Orthophosphate + 1-(5'-Phosphoribosyl)-5-amino-4-(N-succinocarboxamide)-imidazole (R04591, EC 6.3.2.6). Catalysed by phosphoribosylaminoimidazole-succinocarboxamide synthase: DGI_1471.
9) 1-(5'-Phosphoribosyl)-5-amino-4-(N-succinocarboxamide)-imidazole <=> 1-(5'-Phosphoribosyl)-5-amino-4-imidazolecarboxamide. 1-(5'-Phosphoribosyl)-5-amino-4-(N-succinocarboxamide)-imidazole <=> Fumarate + 1-(5'-Phosphoribosyl)-5-amino-4-imidazolecarboxamide (R04559, EC 4.3.2.2). Catalysed by adenylosuccinate lyase: DGI_1161.
10) 1-(5'-Phosphoribosyl)-5-amino-4-imidazolecarboxamide => 1-(5'-Phosphoribosyl)-5-formamido-4-imidazolecarboxamide. 10-Formyltetrahydrofolate + 1-(5'-Phosphoribosyl)-5-amino-4-imidazolecarboxamide <=> Tetrahydrofolate + 1-(5'-Phosphoribosyl)-5-formamido-4-imidazolecarboxamide (R04560, EC 2.1.2.3). Catalysed by phosphoribosylaminoimidazolecarboxamide formyltransferase / IMP cyclohydrolase: DGI_1217.
11) 1-(5'-Phosphoribosyl)-5-formamido-4-imidazolecarboxamide <=> IMP. IMP + H2O <=> 1-(5'-Phosphoribosyl)-5-formamido-4-imidazolecarboxamide (R01127, EC 3.5.4.10). Catalysed by phosphoribosylaminoimidazolecarboxamide formyltransferase / IMP cyclohydrolase: DGI_1217.

Reaction sequence 4 (genes listed for only part of it):
1) AMP => IMP. Reaction R00181. No gene is listed for this step.
2) IMP => Inosine. IMP + H2O <=> Inosine + Orthophosphate (R01126, EC 3.1.3.5). Catalysed by 5'/3'-nucleotidase: DGI_2189.
3) From the substrate of step 1: AMP => Adenosine. AMP + H2O <=> Adenosine + Orthophosphate (R00183, EC 3.1.3.5). Catalysed by 5'/3'-nucleotidase: DGI_2189.
4) Adenosine => Inosine. Adenosine + H2O <=> Inosine + Ammonia (R01560, EC 3.5.4.4). Catalysed by purine-nucleoside/S-methyl-5'-thioadenosine phosphorylase / adenosine deaminase: DGI_1528.
5) Inosine <=> Hypoxanthine. Inosine + Orthophosphate <=> Hypoxanthine + alpha-D-Ribose 1-phosphate (R01863, EC 2.4.2.1). Catalysed by purine-nucleoside phosphorylase: deoD (DGI_3438); purine-nucleoside/S-methyl-5'-thioadenosine phosphorylase / adenosine deaminase: DGI_1528.
6) Hypoxanthine => Xanthine. Hypoxanthine + NAD+ + H2O <=> Xanthine + NADH + H+ (R01768, EC 1.17.1.4). Catalysed by xanthine dehydrogenase YagS FAD-binding subunit: coxM (DGI_3145); xanthine dehydrogenase FAD-binding subunit: DGI_2468; xanthine dehydrogenase YagT iron-sulfur-binding subunit: coxS (DGI_3143).
7) Xanthine => Urate. Xanthine + NAD+ + H2O <=> Urate + NADH + H+ (R02103, EC 1.17.1.4). Catalysed by xanthine dehydrogenase YagS FAD-binding subunit: coxM; xanthine dehydrogenase FAD-binding subunit: DGI_2468; xanthine dehydrogenase YagT iron-sulfur-binding subunit: coxS.

Reaction sequence 5:
1) ADP => dADP. dADP + Thioredoxin disulfide + H2O <=> Thioredoxin + ADP (R02017, EC 1.17.4.1). Catalysed by ribonucleoside-diphosphate reductase alpha chain: DGI_0841.
2) dADP <=> dATP. ATP + dADP <=> ADP + dATP (R01137, EC 2.7.4.6). Catalysed by nucleoside-diphosphate kinase: DGI_2724.
3) New starting compound: GDP => dGDP. dGDP + Thioredoxin disulfide + H2O <=> GDP + Thioredoxin (R02019, EC 1.17.4.1). Catalysed by ribonucleoside-diphosphate reductase alpha chain: DGI_0841.
4) dGDP <=> dGTP. ATP + dGDP <=> ADP + dGTP (R01857, EC 2.7.4.6). Catalysed by nucleoside-diphosphate kinase: DGI_2724.
5) New starting compound: CDP => dCDP. dCDP + Thioredoxin disulfide + H2O <=> Thioredoxin + CDP (R02024, EC 1.17.4.1). Catalysed by ribonucleoside-diphosphate reductase alpha chain: DGI_0841.
6) dCDP => dCTP. ATP + dCDP <=> ADP + dCTP (R02326, EC 2.7.4.6). Catalysed by nucleoside-diphosphate kinase: DGI_2724.
7) New starting compound: UDP => dUDP. dUDP + Thioredoxin disulfide + H2O <=> Thioredoxin + UDP (R02018, EC 1.17.4.1). Catalysed by ribonucleoside-diphosphate reductase alpha chain: DGI_0841.
8) dUDP => dUTP. ATP + dUDP <=> ADP + dUTP (R02331, EC 2.7.4.6). Catalysed by nucleoside-diphosphate kinase: DGI_2724.

Reaction sequence 6 (genes listed for only part of it):
1) GMP => Guanosine. GMP + H2O <=> Guanosine + Orthophosphate (R01227, EC 3.1.3.5). Catalysed by 5'/3'-nucleotidase: DGI_2189.
2) Guanosine <=> Guanine. Guanosine + Orthophosphate <=> Guanine + alpha-D-Ribose 1-phosphate (R02147, EC 2.4.2.1). Catalysed by purine-nucleoside phosphorylase: deoD; purine-nucleoside/S-methyl-5'-thioadenosine phosphorylase / adenosine deaminase: DGI_1528.
3) Guanine => Xanthine. Reaction R01676. No gene is listed for this step.
4) Xanthine => Urate. Reaction R02103 (coxM, DGI_2468, coxS), as in step 7 of reaction sequence 4.

Further reactions:
- D-Ribose 5-phosphate => 5-Phospho-alpha-D-ribose 1-diphosphate. ATP + D-Ribose 5-phosphate <=> AMP + 5-Phospho-alpha-D-ribose 1-diphosphate (R01049, EC 2.7.6.1). Catalysed by ribose-phosphate pyrophosphokinase: prsA (DGI_3390).
- 1-(5'-Phosphoribosyl)-5-amino-4-imidazolecarboxamide <=> 5-Amino-4-imidazolecarboxyamide. 1-(5'-Phosphoribosyl)-5-amino-4-imidazolecarboxamide + Diphosphate <=> 5-Amino-4-imidazolecarboxyamide + 5-Phospho-alpha-D-ribose 1-diphosphate (R04378, EC 2.4.2.7). Catalysed by adenine phosphoribosyltransferase: DGI_2746.
- Hypoxanthine => IMP. IMP + Diphosphate <=> Hypoxanthine + 5-Phospho-alpha-D-ribose 1-diphosphate (R01132, EC 2.4.2.8). Catalysed by hypoxanthine phosphoribosyltransferase: DGI_3464.
- Adenine <=> Deoxyadenosine. Deoxyadenosine + Orthophosphate <=> Adenine + 2-Deoxy-D-ribose 1-phosphate (R02557, EC 2.4.2.1). Catalysed by purine-nucleoside phosphorylase: deoD.
- dAMP <=> dADP. ATP + dAMP <=> ADP + dADP (R01547, EC 2.7.4.3). Catalysed by adenylate kinase: ak.
- dAMP <=> Deoxyadenosine. dAMP + H2O <=> Deoxyadenosine + Orthophosphate (R02088, EC 3.1.3.5). Catalysed by 5'/3'-nucleotidase: DGI_2189.
- Deoxyinosine <=> Hypoxanthine. Deoxyinosine + Orthophosphate <=> Hypoxanthine + 2-Deoxy-D-ribose 1-phosphate (R02748, EC 2.4.2.1). Catalysed by purine-nucleoside phosphorylase: deoD.
- AMP <=> Adenine. AMP + Diphosphate <=> Adenine + 5-Phospho-alpha-D-ribose 1-diphosphate (R00190, EC 2.4.2.7). Catalysed by adenine phosphoribosyltransferase: DGI_2746.
- Adenosine <=> AMP. ATP + Adenosine <=> ADP + AMP (R00185, EC 2.7.1.20). Catalysed by adenosine kinase: DGI_1610.
- Adenosine <=> Adenine. Adenosine + Orthophosphate <=> Adenine + alpha-D-Ribose 1-phosphate (R01561, EC 2.4.2.1). Catalysed by purine-nucleoside phosphorylase: deoD; purine-nucleoside/S-methyl-5'-thioadenosine phosphorylase / adenosine deaminase: DGI_1528.
- Xanthine => Xanthosine 5'-phosphate. Xanthosine 5'-phosphate + Diphosphate <=> Xanthine + 5-Phospho-alpha-D-ribose 1-diphosphate (R02142, EC 2.4.2.22, 2.4.2.8). Catalysed by hypoxanthine phosphoribosyltransferase: DGI_3464; xanthine phosphoribosyltransferase: DGI_1824.
- Xanthosine 5'-phosphate => Xanthosine. Xanthosine 5'-phosphate + H2O <=> Xanthosine + Orthophosphate (R02719, EC 3.1.3.5). Catalysed by 5'/3'-nucleotidase: DGI_2189.
- Xanthosine <=> Xanthine. Xanthosine + Orthophosphate <=> Xanthine + alpha-D-Ribose 1-phosphate (R02297, EC 2.4.2.1). Catalysed by purine-nucleoside phosphorylase: deoD.
- ATP => AMP. ATP + H2O <=> AMP + Diphosphate (R00087, EC 3.6.1.9). Catalysed by nucleoside triphosphate diphosphatase: DGI_3026.
- ATP => 3',5'-Cyclic AMP. ATP <=> 3',5'-Cyclic AMP + Diphosphate (R00089, EC 4.6.1.1). Catalysed by adenylate cyclase: DGI_0553, DGI_1127; adenylate cyclase, class 1: DGI_1453; adenylate cyclase, class 2: DGI_3473.
- ATP => dATP. ATP + Formate <=> dATP + CO2 + H2O (R11634, EC 1.1.98.6). Catalysed by ribonucleoside-triphosphate reductase (formate): DGI_1236.
- Guanine => GMP. GMP + Diphosphate <=> Guanine + 5-Phospho-alpha-D-ribose 1-diphosphate (R01229, EC 2.4.2.22, 2.4.2.8). Catalysed by hypoxanthine phosphoribosyltransferase: DGI_3464; xanthine phosphoribosyltransferase: DGI_1824.
- dGTP => dGMP. dGTP + H2O <=> dGMP + Diphosphate (R01855, EC 3.6.1.-). Catalysed by XTP/dITP diphosphohydrolase: DGI_0669.
- dGMP <=> Deoxyguanosine. dGMP + H2O <=> Deoxyguanosine + Orthophosphate (R01968, EC 3.1.3.5). Catalysed by 5'/3'-nucleotidase: DGI_2189.
- dGMP <=> dGDP. ATP + dGMP <=> ADP + dGDP (R02090, EC 2.7.4.8). Catalysed by guanylate kinase: DGI_3217.
- N6-Succino-2-amino-2'-deoxyadenylate => dZMP. N6-Succino-2-amino-2'-deoxyadenylate <=> dZMP + Fumarate (R12851, EC 4.3.2.2). Catalysed by adenylosuccinate lyase: DGI_1161.
- dZMP => dZDP. dZMP + ATP <=> dZDP + ADP (R12852, EC 2.7.4.8). Catalysed by guanylate kinase: DGI_3217.
- dZDP => dZTP. dZDP + ATP <=> dZTP + ADP (R12853, EC 2.7.4.6). Catalysed by nucleoside-diphosphate kinase: DGI_2724.
- Deoxyguanosine <=> Guanine. Deoxyguanosine + Orthophosphate <=> Guanine + 2-Deoxy-D-ribose 1-phosphate (R01969, EC 2.4.2.1). Catalysed by purine-nucleoside phosphorylase: deoD.
- GTP => GMP. GTP + H2O <=> GMP + Diphosphate (R00426, EC 3.6.1.9). Catalysed by nucleoside triphosphate diphosphatase: DGI_3026.
- GTP => Guanosine 3'-diphosphate 5'-triphosphate. ATP + GTP <=> AMP + Guanosine 3'-diphosphate 5'-triphosphate (R00429, EC 2.7.6.5). Catalysed by GTP diphosphokinase / guanosine-3',5'-bis(diphosphate) 3'-diphosphatase: DGI_2687.
- Guanosine 3',5'-bis(diphosphate) <=> GDP. Guanosine 3',5'-bis(diphosphate) + H2O <=> GDP + Diphosphate (R00336, EC 3.1.7.2). Catalysed by GTP diphosphokinase / guanosine-3',5'-bis(diphosphate) 3'-diphosphatase: DGI_2687.
- GTP => 3',5'-Cyclic GMP. GTP <=> 3',5'-Cyclic GMP + Diphosphate (R00434, EC 4.6.1.1). Catalysed by adenylate cyclase: DGI_0553, DGI_1127; adenylate cyclase, class 1: DGI_1453; adenylate cyclase, class 2: DGI_3473.
- GTP => dGTP. GTP + Formate <=> dGTP + CO2 + H2O (R11633, EC 1.1.98.6). Catalysed by ribonucleoside-triphosphate reductase (formate): DGI_1236.
- IDP <=> ITP. ATP + IDP <=> ADP + ITP (R00722, EC 2.7.4.6). Catalysed by nucleoside-diphosphate kinase: DGI_2724.
- ITP => IMP. ITP + H2O <=> IMP + Diphosphate (R00720, EC 3.6.1.66). Catalysed by XTP/dITP diphosphohydrolase: DGI_0669; nucleoside triphosphate diphosphatase: DGI_3026.
- alpha-D-Ribose 1-phosphate <=> D-Ribose 5-phosphate (R01057, EC 5.4.2.2). Catalysed by phosphoglucomutase: pgm (DGI_0235); phosphomannomutase / phosphoglucomutase: DGI_3416.
- XTP => Xanthosine 5'-phosphate. XTP + H2O <=> Xanthosine 5'-phosphate + Diphosphate (R02720, EC 3.6.1.66). Catalysed by XTP/dITP diphosphohydrolase: DGI_0669.
- dIDP <=> dITP. ATP + dIDP <=> ADP + dITP (R03530, EC 2.7.4.6). Catalysed by nucleoside-diphosphate kinase: DGI_2724.
- dITP => 2'-Deoxyinosine 5'-phosphate. dITP + H2O <=> 2'-Deoxyinosine 5'-phosphate + Diphosphate (R03531, EC 3.6.1.66). Catalysed by XTP/dITP diphosphohydrolase: DGI_0669.
- 2',3'-Cyclic AMP => 3'-AMP. 2',3'-Cyclic AMP + H2O <=> 3'-AMP (R03537, EC 3.1.4.16). Catalysed by 2',3'-cyclic-nucleotide 2'-phosphodiesterase: DGI_2288.
- 3'-AMP => Adenosine. 3'-AMP + H2O <=> Adenosine + Orthophosphate (R01562, EC 3.1.3.6). Catalysed by 5'/3'-nucleotidase: DGI_2189.
- 2',3'-Cyclic GMP => Guanosine 3'-phosphate. 2',3'-Cyclic GMP + H2O <=> Guanosine 3'-phosphate (R05135, EC 3.1.4.16). Catalysed by 2',3'-cyclic-nucleotide 2'-phosphodiesterase: DGI_2288.
- Guanosine 3'-phosphate => Guanosine. Guanosine 3'-phosphate + H2O <=> Guanosine + Orthophosphate (R02148, EC 3.1.3.6). Catalysed by 5'/3'-nucleotidase: DGI_2189.
- Sulfate => Adenylyl sulfate. ATP + Sulfate <=> Diphosphate + Adenylyl sulfate (R00529, EC 2.7.7.4). Catalysed by sulfate adenylyltransferase: sat (DGI_0460), apsK (DGI_4053).
- Adenylyl sulfate => 3'-Phosphoadenylyl sulfate. ATP + Adenylyl sulfate <=> ADP + 3'-Phosphoadenylyl sulfate (R00509, EC 2.7.1.25). Catalysed by adenylylsulfate kinase: cysC (DGI_1831).

This pathway is Purine metabolism - Megalodesulfovibrio gigas.
KEGG pathway dgg00230
Class: Metabolism > Nucleotide metabolism

Modules complete in this genome:
- Adenine ribonucleotide biosynthesis, IMP => ADP,ATP (M00049)
- Guanine ribonucleotide biosynthesis, IMP => GDP,GTP (M00050)
- PRPP biosynthesis, ribose-5P => PRPP (M00005)
